Pentose phosphate pathway - Mycolicibacterium alvei
KEGG pathway malv00030
Organism: Mycolicibacterium alvei (Prokaryotes > Bacteria > Actinomycetota > Mycolicibacterium)
Derived from the reference map by orthology, which does not show that the pathway is active here.
Only part of this genome's gene assignments is listed here.
Class: Metabolism > Carbohydrate metabolism

The pentose phosphate pathway is a process of glucose turnover that produces NADPH as reducing equivalents and pentoses as essential parts of nucleotides. There are two different phases in the pathway. One is irreversible oxidative phase in which glucose-6P is converted to ribulose-5P by oxidative decarboxylation, and NADPH is generated. The other is reversible non-oxidative phase in which phosphorylated sugars are interconverted to generate xylulose-5P, ribulose-5P, and ribose-5P. Phosphoribosyl pyrophosphate (PRPP) formed from ribose-5P is an activated compound used in the biosynthesis of histidine and purine/pyrimidine nucleotides. This pathway map also shows the Entner-Doudoroff pathway where 6-P-gluconate is dehydrated and then cleaved into pyruvate and glyceraldehyde-3P.

Pentose phosphate pathway (Pentose phosphate cycle) (module M00004, complete in this genome):
Step 1: beta-D-Glucose 6-phosphate => D-Glucono-1,5-lactone 6-phosphate. beta-D-Glucose 6-phosphate + NADP+ <=> D-Glucono-1,5-lactone 6-phosphate + NADPH + H+ (R02736, EC 1.1.1.363, 1.1.1.49). Catalysed by glucose-6-phosphate 1-dehydrogenase: zwf (MALV_10360). Alternatively: beta-D-Glucose 6-phosphate + NAD+ <=> D-Glucono-1,5-lactone 6-phosphate + NADH + H+ (R10907, EC 1.1.1.363). Catalysed by glucose-6-phosphate 1-dehydrogenase: zwf.
Step 2: D-Glucono-1,5-lactone 6-phosphate => 6-Phospho-D-gluconate. D-Glucono-1,5-lactone 6-phosphate + H2O <=> 6-Phospho-D-gluconate (R02035, EC 3.1.1.31). Catalysed by 6-phosphogluconolactonase: pgl (MALV_10380).
Step 3: 6-Phospho-D-gluconate => D-Ribulose 5-phosphate. 6-Phospho-D-gluconate + NADP+ <=> D-Ribulose 5-phosphate + CO2 + NADPH + H+ (R01528, EC 1.1.1.44). Catalysed by 6-phosphogluconate dehydrogenase: gnd (MALV_06140), MALV_35070. Alternatively: 6-Phospho-D-gluconate + NAD+ <=> D-Ribulose 5-phosphate + CO2 + NADH + H+ (R10221, EC 1.1.1.343). Catalysed by 6-phosphogluconate dehydrogenase: gnd, MALV_35070.
Step 4: D-Ribulose 5-phosphate <=> D-Xylulose 5-phosphate (R01529, EC 5.1.3.1). Catalysed by ribulose-phosphate 3-epimerase: rpe (MALV_10590).
Step 5: From the product of step 3: D-Ribulose 5-phosphate <=> D-Ribose 5-phosphate. D-Ribose 5-phosphate <=> D-Ribulose 5-phosphate (R01056, EC 5.3.1.6). Catalysed by ribose 5-phosphate isomerase B: MALV_54620.
Step 6: D-Ribose 5-phosphate + D-Xylulose 5-phosphate <=> Sedoheptulose 7-phosphate + D-Glyceraldehyde 3-phosphate. Sedoheptulose 7-phosphate + D-Glyceraldehyde 3-phosphate <=> D-Ribose 5-phosphate + D-Xylulose 5-phosphate (R01641, EC 2.2.1.1). Catalysed by transketolase: tkt (MALV_10340).
Step 7: Sedoheptulose 7-phosphate + D-Glyceraldehyde 3-phosphate <=> D-Erythrose 4-phosphate + D-Fructose 6-phosphate (R08575, EC 2.2.1.2). Catalysed by transaldolase: tal (MALV_10350).
Step 8: D-Erythrose 4-phosphate + D-Xylulose 5-phosphate <=> D-Fructose 6-phosphate + D-Glyceraldehyde 3-phosphate. D-Fructose 6-phosphate + D-Glyceraldehyde 3-phosphate <=> D-Erythrose 4-phosphate + D-Xylulose 5-phosphate (R01067, EC 2.2.1.1). Catalysed by transketolase: tkt.
Step 9: D-Fructose 6-phosphate <=> alpha-D-Glucose 6-phosphate. alpha-D-Glucose 6-phosphate <=> D-Fructose 6-phosphate (R13199, EC 5.3.1.9). Catalysed by glucose-6-phosphate isomerase: pgi (MALV_45990).
Step 10: alpha-D-Glucose 6-phosphate <=> beta-D-Glucose 6-phosphate (R02739, EC 5.3.1.9). Catalysed by glucose-6-phosphate isomerase: pgi.

Formaldehyde assimilation, ribulose monophosphate pathway (module M00345, partly present):
Step 1: D-Ribulose 5-phosphate + Formaldehyde <=> D-arabino-Hex-3-ulose 6-phosphate. Reaction R05338.
Step 2: D-arabino-Hex-3-ulose 6-phosphate <=> D-Fructose 6-phosphate. Reaction R05339.
Step 3: D-Fructose 6-phosphate => D-Fructose 1,6-bisphosphate. ATP + D-Fructose 6-phosphate <=> ADP + D-Fructose 1,6-bisphosphate (R00756, EC 2.7.1.11). Catalysed by ATP-dependent phosphofructokinase / diphosphate-dependent phosphofructokinase: pfkA (MALV_15900).
Step 4: D-Fructose 1,6-bisphosphate <=> D-Glyceraldehyde 3-phosphate. D-Fructose 1,6-bisphosphate <=> Glycerone phosphate + D-Glyceraldehyde 3-phosphate (R01068, EC 4.1.2.13). Catalysed by fructose-bisphosphate aldolase, class I: MALV_07090; fructose-bisphosphate aldolase, class II: fbaA (MALV_30030).

Further reactions:
* D-Ribose 5-phosphate <=> 5-Phospho-alpha-D-ribose 1-diphosphate. ATP + D-Ribose 5-phosphate <=> AMP + 5-Phospho-alpha-D-ribose 1-diphosphate (R01049, EC 2.7.6.1). Catalysed by ribose-phosphate pyrophosphokinase: prs (MALV_47110).
* D-Xylulose 5-phosphate => D-Glyceraldehyde 3-phosphate. D-Xylulose 5-phosphate + Orthophosphate <=> Acetyl phosphate + D-Glyceraldehyde 3-phosphate + H2O (R01621, EC 4.1.2.9). Catalysed by xylulose-5-phosphate/fructose-6-phosphate phosphoketolase: xfp (MALV_06370).
* D-Fructose 6-phosphate <=> D-Fructose 1,6-bisphosphate. Diphosphate + D-Fructose 6-phosphate <=> Orthophosphate + D-Fructose 1,6-bisphosphate (R00764, EC 2.7.1.90). Catalysed by ATP-dependent phosphofructokinase / diphosphate-dependent phosphofructokinase: pfkA.
* D-Fructose 1,6-bisphosphate => D-Fructose 6-phosphate. D-Fructose 1,6-bisphosphate + H2O <=> D-Fructose 6-phosphate + Orthophosphate (R00762, EC 3.1.3.11). Catalysed by fructose-1,6-bisphosphatase II: glpX (MALV_48430).
* alpha-D-Glucose 6-phosphate <=> beta-D-Fructose 6-phosphate (R02740, EC 5.3.1.9). Catalysed by glucose-6-phosphate isomerase: pgi.
* D-Gluconic acid => 6-Phospho-D-gluconate. ATP + D-Gluconic acid <=> ADP + 6-Phospho-D-gluconate (R01737, EC 2.7.1.12). Catalysed by gluconokinase: aroK_1 (MALV_08840), aroK_3 (MALV_52460).
* D-Ribose <=> D-Ribose 5-phosphate. ATP + D-Ribose <=> ADP + D-Ribose 5-phosphate (R01051, EC 2.7.1.15). Catalysed by ribokinase: rbsK (MALV_00340).
* alpha-D-Ribose 1-phosphate <=> D-Ribose 5-phosphate (R01057, EC 5.4.2.2). Catalysed by phosphoglucomutase: pgm (MALV_17640).
* 2-Deoxy-D-ribose 5-phosphate <=> D-Glyceraldehyde 3-phosphate. 2-Deoxy-D-ribose 5-phosphate <=> D-Glyceraldehyde 3-phosphate + Acetaldehyde (R01066, EC 4.1.2.4). Catalysed by deoxyribose-phosphate aldolase: deoC (MALV_27630).
* Deoxyribose <=> 2-Deoxy-D-ribose 5-phosphate. 2-Deoxy-D-ribose 5-phosphate + ADP <=> Deoxyribose + ATP (R02750, EC 2.7.1.15). Catalysed by ribokinase: rbsK.

Modules complete in this genome:
* Pentose phosphate pathway (Pentose phosphate cycle) (M00004)
* PRPP biosynthesis, ribose-5P => PRPP (M00005)
* Pentose phosphate pathway, oxidative phase, glucose-6P => ribulose-5P (M00006)
* Pentose phosphate pathway, non-oxidative phase, fructose-6P => ribose-5P (M00007)
